Phosphonate and phosphinate metabolism - Theileria orientalis
KEGG pathway tot00440
Organism: Theileria orientalis (Eukaryotes > Protists > Alveolates > Apicomplexans)
The steps and any description are KEGG's general ones. This genome's genes are matched to them by orthology.
Class: Metabolism > Metabolism of other amino acids

## Reactions
- 2-Aminoethylphosphonate => CMP-2-aminoethylphosphonate. CTP + 2-Aminoethylphosphonate <=> Diphosphate + CMP-2-aminoethylphosphonate (R04247, EC 2.7.7.14). Catalysed by ethanolamine-phosphate cytidylyltransferase: TOT_040000713.
- CMP-2-aminoethylphosphonate => Diacylglyceryl-2-aminoethylphosphonate. CMP-2-aminoethylphosphonate + 1,2-Diacyl-sn-glycerol <=> CMP + Diacylglyceryl-2-aminoethylphosphonate (R04920, EC 2.7.8.1). Catalysed by ethanolaminephosphotransferase: TOT_010001126.
- N-Trimethyl-2-aminoethylphosphonate => CMP-N-trimethyl-2-aminoethylphosphonate. CTP + N-Trimethyl-2-aminoethylphosphonate <=> Diphosphate + CMP-N-trimethyl-2-aminoethylphosphonate (R02590, EC 2.7.7.15). Catalysed by choline-phosphate cytidylyltransferase: TOT_020000859.
